MapMan bin: External stimuli response > pathogen > defense mechanisms > defensin activities > defensin (PDF3)
Species: Brassica rapa
Database: MapMan bin assignment (PLAZA 5.0)
Identifier: 26.9.3.2.3
Parent bin: External stimuli response > pathogen > defense mechanisms > defensin activities

Genes assigned to this bin (20):
- BraA02t06065Z
- BraA03t14949Z
- BraA03t14982Z
- BraA03t14997Z
- BraA03t14998Z
- BraA03t14999Z
- BraA03t15590Z
- BraA04t15844Z
- BraA05t19559Z
- BraA05t22297Z
- BraA07t29011Z
- BraA07t30181Z
- BraA08t33846Z
- BraA08t33847Z
- BraA08t33848Z
- BraA08t33905Z
- BraA08t33906Z
- BraA09t36106Z
- BraA09t39301Z
- BraA09t41701Z
